A KEGG organism pathway
Organism: Ochotona princeps (American pika) (Eukaryotes > Animals > Mammals > Lagomorpha)
Projected from a reference pathway through KEGG orthologs, so not all of it need apply to this organism.

## Interactions and regulation (reference wiring, genes placed by orthology)
NCBP1 binds NCBP2 and UPF1.
NUDT21 binds CPSF7/CPSF6.
CLP1 binds PCF11.
The complex of FIP1L1 + CPSF3 + CPSF2 + CPSF1 + CPSF4L/CPSF4 binds the complex of WDR33 + WDR82 + PPP1CB/PPP1CA/PPP1CC + SSU72/101518392 [SSU72]/101519688 [SSU72].
NXF5/NXF1/101520027 [NXF] binds NXT1/NXT2/101527145 [NXT1_2].
SYMPK binds the complex of CSTF1 + CSTF2T/CSTF2 + CSTF3.
MSI1/MSI2/DAZAP1 binds PABPC1L group (PABPC1L, PABPC4L, PABPC4, PABPC1, PABPC5, 101534722 [PABPC], 101535175 [PABPC], 105942464 [PABPC]).
ETF1 binds the complex of UPF1 + UPF2 + UPF3A/UPF3B.
The complex of UPF1 + UPF2 + UPF3A/UPF3B binds GSPT2/GSPT1.
GSPT2/GSPT1 binds PABPC1L group.
SMG1 binds PPP2CA group (PPP2CA, PPP2CB, PPP2R1A, PPP2R1B, PPP2R2C, PPP2R2B, PPP2R2A, PPP2R3B, PPP2R3A, PPP2R3C, PPP2R5D, PPP2R5A, PPP2R5C, PPP2R5E, PPP2R5B) and SMG7.
SMG1 activates UPF1 by phosphorylation and binding.
SMG7 binds SMG5 and UPF1.
SMG5 binds UPF1.
PPP2CA group binds SMG5 and SMG6.
SMG6 binds UPF1.
HBS1L/118757491 [HBS1] binds PELO.

## Genes
RNMT (101533557): mRNA cap guanine-N7 methyltransferase [K00565; EC 2.1.1.56]
ETF1 (101516994): peptide chain release factor subunit 1 [K03265]
GSPT2 (101522221): peptide chain release factor subunit 3 [K03267]
GSPT1 (101530855): peptide chain release factor subunit 3 [K03267]
PPP2R1A (101518020): serine/threonine-protein phosphatase 2A 65 kDa regulatory subunit A alpha isoform [K03456]
PPP2R1B (101535531): serine/threonine-protein phosphatase 2A 65 kDa regulatory subunit A beta isoform isoform X3 [K03456]
PPP2R2C (101518605): protein phosphatase 2, regulatory subunit B, gamma isoform X1 [K04354]
PPP2R2B (101533099): serine/threonine-protein phosphatase 2A 55 kDa regulatory subunit B beta isoform isoform X1 [K04354]
PPP2R2A (101533552): serine/threonine-protein phosphatase 2A 55 kDa regulatory subunit B alpha isoform [K04354]
PPP2CA (101527218): serine/threonine-protein phosphatase 2A catalytic subunit alpha isoform [K04382; EC 3.1.3.16]
PPP2CB (101532400): serine/threonine-protein phosphatase 2A catalytic subunit beta isoform [K04382; EC 3.1.3.16]
SYMPK (101518670): symplekin [K06100]
PPP1CB (101522201): serine/threonine-protein phosphatase PP1-beta catalytic subunit isoform X1 [K06269; EC 3.1.3.16]
PPP1CA (101525073): serine/threonine-protein phosphatase PP1-alpha catalytic subunit isoform X1 [K06269; EC 3.1.3.16]
PPP1CC (101533284): serine/threonine-protein phosphatase PP1-gamma catalytic subunit isoform X1 [K06269; EC 3.1.3.16]
PELO (101520251): protein pelota [K06965]
SMG1 (101536184): serine/threonine-protein kinase SMG1 [K08873; EC 2.7.11.1]
SMG6 (101530140): protein SMG6 [K11124; EC 3.1.-.-]
SMG5 (101519940): protein SMG5 [K11125]
PPP2R3B (101521052): serine/threonine-protein phosphatase 2A regulatory subunit B'' subunit beta [K11583]
PPP2R3A (101530123): LOW QUALITY PROTEIN: serine/threonine-protein phosphatase 2A regulatory subunit B'' subunit alpha [K11583]
PPP2R3C (101535530): serine/threonine-protein phosphatase 2A regulatory subunit B'' subunit gamma isoform X1 [K11583]
PPP2R5D (101518001): serine/threonine-protein phosphatase 2A 56 kDa regulatory subunit delta isoform isoform X1 [K11584]
PPP2R5A (101523167): serine/threonine-protein phosphatase 2A 56 kDa regulatory subunit alpha isoform [K11584]
PPP2R5C (101525183): serine/threonine-protein phosphatase 2A 56 kDa regulatory subunit gamma isoform isoform X1 [K11584]
PPP2R5E (101528309): serine/threonine-protein phosphatase 2A 56 kDa regulatory subunit epsilon isoform isoform X1 [K11584]
PPP2R5B (101535804): serine/threonine-protein phosphatase 2A 56 kDa regulatory subunit beta isoform [K11584]
DDX39B (101526853): spliceosome RNA helicase DDX39B isoform X1 [K12812; EC 5.6.2.7]
ACIN1 (101518701): apoptotic chromatin condensation inducer in the nucleus [K12875]
RBM8A (101517638): RNA-binding protein 8A [K12876]
101530651: RNA-binding protein 8A [K12876]
MAGOH (101526089): protein mago nashi [K12877]
NCBP1 (101523419): nuclear cap-binding protein subunit 1 [K12882]
NCBP2 (101520549): nuclear cap-binding protein subunit 2 [K12883]
EIF4A3 (101516209): eukaryotic initiation factor 4A-III [K13025; EC 5.6.2.7]
FUS (101521802): RNA-binding protein FUS [K13098]
PNN (101520744): pinin [K13114]
PABPC1L (101518548): polyadenylate-binding protein 1-like [K13126]
PABPC4L (101520182): polyadenylate-binding protein 4-like [K13126]
PABPC4 (101522141): polyadenylate-binding protein 4 isoform X1 [K13126]
PABPC1 (101522701): polyadenylate-binding protein 1 isoform X1 [K13126]
101534722: LOW QUALITY PROTEIN: polyadenylate-binding protein 4-like [K13126]
101535175: polyadenylate-binding protein 1-like 2 [K13126]
PABPC5 (101535963): polyadenylate-binding protein 5 [K13126]
105942464: polyadenylate-binding protein 1-like [K13126]
SRRM1 (101523951): serine/arginine repetitive matrix protein 1 [K13171]
101535862: mRNA-capping enzyme-like [K13917; EC 2.7.7.50, 3.6.1.74]
RNGTT (101536652): mRNA-capping enzyme isoform X3 [K13917; EC 2.7.7.50, 3.6.1.74]
NXF5 (101519292): nuclear RNA export factor [K14284]
101520027: nuclear RNA export factor [K14284]
NXF1 (101527757): nuclear RNA export factor [K14284]
NXT1 (101527140): NTF2-related export protein 1/2 [K14285]
101527145: NTF2-related export protein 1/2 [K14285]
NXT2 (101528571): NTF2-related export protein 1/2 [K14285]
PYM1 (101534725): partner of Y14 and mago [K14294]
CASC3 (101532067): protein CASC3 [K14323]
SAP18 (101519900): histone deacetylase complex subunit SAP18 [K14324]
RNPS1 (101531896): RNA-binding protein with serine-rich domain 1 [K14325]
UPF1 (101521752): regulator of nonsense transcripts 1 [K14326; EC 5.6.2.5, 5.6.2.3]
UPF2 (101522099): regulator of nonsense transcripts 2 [K14327]
UPF3A (101522013): regulator of nonsense transcripts 3 [K14328]
UPF3B (101524329): regulator of nonsense transcripts 3 [K14328]
101520832: LOW QUALITY PROTEIN: poly(A) polymerase alpha-like [K14376; EC 2.7.7.19]
PAPOLA (101522469): poly(A) polymerase alpha [K14376; EC 2.7.7.19]
PAPOLG (101524072): poly(A) polymerase gamma [K14376; EC 2.7.7.19]
PAPOLB (101525312): poly(A) polymerase beta [K14376; EC 2.7.7.19]
PABPN1 (101520653): polyadenylate-binding protein 2 isoform X1 [K14396]
NUDT21 (101525345): cleavage and polyadenylation specificity factor subunit 5 [K14397]
CPSF7 (101518918): cleavage and polyadenylation specificity factor subunit 6/7 [K14398]
CPSF6 (101519506): cleavage and polyadenylation specificity factor subunit 6/7 [K14398]
CLP1 (101535929): polyribonucleotide 5'-hydroxyl-kinase Clp1 isoform X1 [K14399; EC 2.7.1.78]
PCF11 (101522136): pre-mRNA cleavage complex 2 protein Pcf11 isoform X3 [K14400]
CPSF1 (101533317): cleavage and polyadenylation specificity factor subunit 1 isoform X1 [K14401]
CPSF2 (101534955): cleavage and polyadenylation specificity factor subunit 2 [K14402]
CPSF3 (101518776): cleavage and polyadenylation specificity factor subunit 3 [K14403; EC 3.1.27.-]
CPSF4L (101528897): putative cleavage and polyadenylation specificity factor subunit 4-like protein [K14404]
CPSF4 (105942577): cleavage and polyadenylation specificity factor subunit 4 isoform X1 [K14404]
FIP1L1 (101526673): pre-mRNA 3'-end-processing factor FIP1 [K14405]
CSTF1 (101522215): cleavage stimulation factor subunit 1 [K14406]
CSTF2T (101525821): cleavage stimulation factor subunit 2 [K14407]
CSTF2 (101535549): cleavage stimulation factor subunit 2 [K14407]
CSTF3 (101523038): cleavage stimulation factor subunit 3 [K14408]
SMG7 (101522925): protein SMG7 [K14409]
MSI1 (101522329): RNA-binding protein Musashi [K14411]
MSI2 (101536690): RNA-binding protein Musashi [K14411]
DAZAP1 (101536792): RNA-binding protein Musashi [K14411]
HBS1L (101527064): elongation factor 1 alpha-like protein [K14416]
118757491: elongation factor 1 alpha-like protein [K14416]
WDR82 (101521384): WD repeat-containing protein 82 [K14962]
WDR33 (101521241): polyadenylation factor subunit 2 [K15542]
101518392: RNA polymerase II subunit A C-terminal domain phosphatase SSU72 [K15544; EC 3.1.3.16]
101519688: RNA polymerase II subunit A C-terminal domain phosphatase SSU72-like [K15544; EC 3.1.3.16]
SSU72 (101530907): RNA polymerase II subunit A C-terminal domain phosphatase SSU72 [K15544; EC 3.1.3.16]
101518136: ATP-dependent RNA helicase DDX19A isoform X1 [K18655; EC 5.6.2.7]
101518864: ATP-dependent RNA helicase DDX19B isoform X1 [K18655; EC 5.6.2.7]
GLE1 (101525374): nucleoporin GLE1 [K18723]
TARDBP (101531132): TAR DNA-binding protein 43 [K23600]

This pathway is mRNA surveillance pathway - Ochotona princeps (American pika).
KEGG pathway opi03015
Class: Genetic Information Processing > Translation

The mRNA surveillance pathway is a quality control mechanism that detects and degrades abnormal mRNAs. These pathways include nonsense-mediated mRNA decay (NMD), nonstop mRNA decay (NSD), and no-go decay (NGD). NMD is a mechanism that eliminates mRNAs containing premature translation-termination codons (PTCs). In vertebrates, PTCs trigger efficient NMD when located upstream of an exon junction complex (EJC). Upf3, together with Upf1 and Upf2, may signal the presence of the PTC to the 5'end of the transcript, resulting in decapping and rapid exonucleolytic digestion of the mRNA. In the NSD pathway, which targets mRNAs lacking termination codons, the ribosome is believed to translate through the 3' untranslated region and stall at the end of the poly(A) tail. NSD involves an eRF3-like protein, Ski7p, which is hypothesized to bind the empty A site of the ribosome and recruit the exosome to degrade the mRNA from the 3' end. NGD targets mRNAs with stalls in translation elongation for endonucleolytic cleavage in a process involving the Dom34 and Hbs1 proteins.
